Membrane Lipid Metabolism in Ahrensia kielensis DSM 5890
Subsystem of EMBL GEMs Ahrensia kielensis DSM 5890, a genome-scale metabolic model of Ahrensia kielensis DSM 5890. It holds 56 reactions and 34 genes.
The model file names no subsystems; reactions are grouped by the subsystem or pathway that their identifiers have in BiGG, VMH, KEGG or MetaCyc, so a group may be only a fragment of its pathway.

1. Acyl-CoA dehydrogenase (butanoyl-CoA), EC 1.3.99.3
   Butanoyl-CoA + FAD ⇌ Crotonoyl-CoA + FADH2  (cytosol)
   Genes: WP_018688519.1 or WP_018688732.1 or WP_018689007.1 or WP_018689412.1 or WP_026317571.1

2. 3-hydroxyacyl-CoA dehydratase (3-hydroxybutanoyl-CoA), EC 4.2.1.55
   (S)-3-Hydroxybutanoyl-CoA ⇌ Crotonoyl-CoA + H2O  (cytosol)
   Genes: WP_018687600.1 or WP_018688870.1 or WP_018689008.1 or WP_018689013.1 or WP_018690302.1

3. Acyl-CoA dehydrogenase (hexanoyl-CoA), EC 1.3.99.3
   FAD + Hexanoyl-CoA (n-C6:0CoA) ⇌ FADH2 + Trans-Hex-2-enoyl-CoA  (cytosol)
   Genes: WP_018688519.1 or WP_018688732.1 or WP_018689007.1 or WP_018689412.1 or WP_026317571.1

4. 3-hydroxyacyl-CoA dehydratase (3-hydroxyhexanoyl-CoA), EC 4.2.1.74
   (S)-3-Hydroxyhexanoyl-CoA ⇌ H2O + Trans-Hex-2-enoyl-CoA  (cytosol)
   Genes: WP_018687600.1 or WP_018688870.1 or WP_018689008.1 or WP_018690302.1 or WP_018690344.1

5. Acyl-CoA dehydrogenase (octanoyl-CoA), EC 1.3.99.3
   FAD + Octanoyl-CoA (n-C8:0CoA) ⇌ FADH2 + Trans-Oct-2-enoyl-CoA  (cytosol)
   Genes: WP_018688519.1 or WP_018688732.1 or WP_018689007.1 or WP_018689412.1 or WP_026317571.1

6. 3-hydroxyacyl-CoA dehydratase (3-hydroxyoctanoyl-CoA), EC 4.2.1.74
   (S)-3-Hydroxyoctanoyl-CoA ⇌ H2O + Trans-Oct-2-enoyl-CoA  (cytosol)
   Genes: WP_018687600.1 or WP_018688870.1 or WP_018689008.1 or WP_018690302.1 or WP_018690344.1

7. Acyl-CoA dehydrogenase (dodecanoyl-CoA), EC 1.3.99.3
   Dodecanoyl-CoA (n-C12:0CoA) + FAD → Trans-Dodec-2-enoyl-CoA + FADH2  (cytosol)
   Genes: WP_018688519.1 or WP_018688732.1 or WP_018689007.1 or WP_018689412.1 or WP_026317571.1

8. 3-hydroxyacyl-CoA dehydratase (3-hydroxydodecanoyl-CoA), EC 4.2.1.74
   (S)-3-Hydroxydodecanoyl-CoA ⇌ Trans-Dodec-2-enoyl-CoA + H2O  (cytosol)
   Genes: WP_018687600.1 or WP_018688870.1 or WP_018689008.1 or WP_018690302.1

9. Acyl-CoA dehydrogenase (tetradecanoyl-CoA), EC 1.3.99.3
   FAD + Tetradecanoyl-CoA (n-C14:0CoA) ⇌ FADH2 + Trans-Tetradec-2-enoyl-CoA  (cytosol)
   Genes: WP_018688519.1 or WP_018688732.1 or WP_018689007.1 or WP_018689412.1 or WP_026317571.1

10. 3-cis-2-trans-enoyl-CoA isomerase, EC 5.3.3.8
   Tetradecenoyl-CoA (n-C14:1CoA) ⇌ Trans-Tetradec-2-enoyl-CoA  (cytosol)
   Genes: WP_018687600.1 or WP_018689008.1 or WP_083923214.1

11. 3-hydroxyacyl-CoA dehydratase (3-hydroxytetradecanoyl-CoA), EC 4.2.1.74
   (S)-3-Hydroxytetradecanoyl-CoA ⇌ H2O + Trans-Tetradec-2-enoyl-CoA  (cytosol)
   Genes: WP_018687600.1 or WP_018688870.1 or WP_018689008.1 or WP_018690302.1 or WP_018690344.1

12. Acyl-CoA dehydrogenase (octadecanoyl-CoA)
   FAD + Stearoyl-CoA (n-C18:0CoA) ⇌ FADH2 + Trans-Octadec-2-enoyl-CoA  (cytosol)
   Genes: WP_018688519.1 or WP_018688732.1 or WP_018689007.1 or WP_018689412.1 or WP_026317571.1

13. 3-cis-2-trans-enoyl-CoA isomerase, EC 5.3.3.8
   Octadecenoyl-CoA (n-C18:1CoA) ⇌ Trans-Octadec-2-enoyl-CoA  (cytosol)
   Genes: WP_018687600.1 or WP_018689008.1 or WP_083923214.1

14. 3-hydroxyacyl-CoA dehydratase (3-hydroxyoctadecanoyl-CoA), EC 4.2.1.134
   (S)-3-Hydroxyoctadecanoyl-CoA ⇌ H2O + Trans-Octadec-2-enoyl-CoA  (cytosol)
   Genes: WP_018687600.1 or WP_018689008.1 or WP_018690302.1

15. 3-cis-2-trans-enoyl-CoA isomerase, EC 5.3.3.8
   Hexadecenoyl-CoA (n-C16:1CoA) ⇌ Trans-Hexadec-2-enoyl-CoA  (cytosol)
   Genes: WP_018687600.1 or WP_018689008.1 or WP_083923214.1

16. Acyl-CoA dehydrogenase (hexadecanoyl-CoA), EC 1.3.99.3
   FAD + Palmitoyl-CoA (n-C16:0CoA) ⇌ FADH2 + Trans-Hexadec-2-enoyl-CoA  (cytosol)
   Genes: WP_018688519.1 or WP_018688732.1 or WP_018689007.1 or WP_018689412.1 or WP_026317571.1

17. 3-hydroxyacyl-CoA dehydratase (3-hydroxyhexadecanoyl-CoA), EC 4.2.1.74
   (S)-3-Hydroxyhexadecanoyl-CoA ⇌ H2O + Trans-Hexadec-2-enoyl-CoA  (cytosol)
   Genes: WP_018687600.1 or WP_018688870.1 or WP_018689008.1 or WP_018690302.1 or WP_018690344.1

18. Acetyl-CoA C-acetyltransferase, EC 2.3.1.9
   2 Acetyl-CoA ⇌ Acetoacetyl-CoA + CoA  (cytosol)
   Genes: WP_018688593.1 or WP_018688733.1 or WP_018689014.1 or WP_018690183.1 or WP_018690301.1

19. 3-hydroxyacyl-CoA dehydrogenase (acetoacetyl-CoA), EC 1.1.1.35
   Acetoacetyl-CoA + H+ + NADH ⇌ (S)-3-Hydroxybutanoyl-CoA + NAD+  (cytosol)
   Genes: WP_018690135.1 or WP_018690257.1 or WP_018690302.1

20. 3-hydroxyacyl-CoA dehydrogenase (acetoacetyl-CoA), EC 1.1.1.35
   (S)-3-Hydroxybutanoyl-CoA + NAD+ → Acetoacetyl-CoA + H+ + NADH  (cytosol)
   Genes: WP_018689013.1 or WP_018690302.1 or WP_083923214.1

21. 3-ketoacyl-CoA thiolase, EC 2.3.1.9
   Acetoacetyl-CoA + CoA → 2 Acetyl-CoA  (cytosol)
   Genes: WP_018688515.1 or WP_018690301.1

22. Acetyl-CoA C-acyltransferase (butanoyl-CoA) (r), EC 2.3.1.9
   Acetyl-CoA + Butanoyl-CoA ⇌ 3-Oxohexanoyl-CoA + CoA  (cytosol)
   Genes: WP_018688733.1 or WP_018690183.1 or WP_018690301.1

23. 3-hydroxyacyl-CoA dehydrogenase (3-oxohexanoyl-CoA), EC 1.1.1.35
   3-Oxohexanoyl-CoA + H+ + NADH ⇌ (S)-3-Hydroxyhexanoyl-CoA + NAD+  (cytosol)
   Genes: WP_018690135.1 or WP_018690257.1 or WP_018690302.1

24. 3-hydroxyacyl-CoA dehydrogenase (3-oxohexanoyl-CoA), EC 1.1.1.35
   (S)-3-Hydroxyhexanoyl-CoA + NAD+ → 3-Oxohexanoyl-CoA + H+ + NADH  (cytosol)
   Genes: WP_018690302.1 or WP_083923214.1

25. Acetyl-CoA C-acyltransferase (hexanoyl-CoA) (r), EC 2.3.1.9
   Acetyl-CoA + Hexanoyl-CoA (n-C6:0CoA) ⇌ 3-Oxooctanoyl-CoA + CoA  (cytosol)
   Genes: WP_018688733.1 or WP_018690301.1

26. 3-hydroxyacyl-CoA dehydrogenase (3-oxooctanoyl-CoA), EC 1.1.1.35
   3-Oxooctanoyl-CoA + H+ + NADH ⇌ (S)-3-Hydroxyoctanoyl-CoA + NAD+  (cytosol)
   Genes: WP_018690135.1 or WP_018690257.1 or WP_018690302.1

27. 3-hydroxyacyl-CoA dehydrogenase (3-oxooctanoyl-CoA), EC 1.1.1.35
   (S)-3-Hydroxyoctanoyl-CoA + NAD+ → 3-Oxooctanoyl-CoA + H+ + NADH  (cytosol)
   Genes: WP_018690302.1 or WP_083923214.1

28. Acetyl-CoA C-acyltransferase (octanoyl-CoA) (r), EC 2.3.1.9
   Acetyl-CoA + Octanoyl-CoA (n-C8:0CoA) ⇌ 3-Oxodecanoyl-CoA + CoA  (cytosol)
   Genes: WP_018688733.1 or WP_018690301.1

29. 3-hydroxyacyl-CoA dehydrogenase (3-oxodecanoyl-CoA), EC 1.1.1.35
   3-Oxodecanoyl-CoA + H+ + NADH ⇌ (S)-3-Hydroxydecanoyl-CoA + NAD+  (cytosol)
   Genes: WP_018690135.1 or WP_018690257.1 or WP_018690302.1

30. 3-hydroxyacyl-CoA dehydratase (3-hydroxydecanoyl-CoA), EC 4.2.1.74
   (S)-3-Hydroxydecanoyl-CoA ⇌ Trans-Dec-2-enoyl-CoA + H2O  (cytosol)
   Genes: WP_018687600.1 or WP_018688870.1 or WP_018689008.1 or WP_018690302.1 or WP_018690344.1

31. Acyl-CoA dehydrogenase (decanoyl-CoA), EC 1.3.99.3
   Decanoyl-CoA (n-C10:0CoA) + FAD ⇌ Trans-Dec-2-enoyl-CoA + FADH2  (cytosol)
   Genes: WP_018688519.1 or WP_018688732.1 or WP_018689007.1 or WP_018689412.1 or WP_026317571.1

32. 3-hydroxyacyl-CoA dehydrogenase (3-oxodecanoyl-CoA), EC 1.1.1.35
   (S)-3-Hydroxydecanoyl-CoA + NAD+ → 3-Oxodecanoyl-CoA + H+ + NADH  (cytosol)
   Genes: WP_018690302.1 or WP_083923214.1

33. Acetyl-CoA C-acyltransferase (dodecanoyl-CoA) (r), EC 2.3.1.9
   Acetyl-CoA + Dodecanoyl-CoA (n-C12:0CoA) ⇌ 3-Oxotetradecanoyl-CoA + CoA  (cytosol)
   Genes: WP_018688733.1 or WP_018690301.1

34. 3-hydroxyacyl-CoA dehydrogenase (3-oxotetradecanoyl-CoA), EC 1.1.1.35
   3-Oxotetradecanoyl-CoA + H+ + NADH ⇌ (S)-3-Hydroxytetradecanoyl-CoA + NAD+  (cytosol)
   Genes: WP_018690135.1 or WP_018690257.1 or WP_018690302.1

35. 3-hydroxyacyl-CoA dehydrogenase (3-oxotetradecanoyl-CoA), EC 1.1.1.35
   (S)-3-Hydroxytetradecanoyl-CoA + NAD+ → 3-Oxotetradecanoyl-CoA + H+ + NADH  (cytosol)
   Genes: WP_018690302.1 or WP_083923214.1

36. Acetyl-CoA C-acyltransferase (tetradecanoyl-CoA) (r), EC 2.3.1.9
   Acetyl-CoA + Tetradecanoyl-CoA (n-C14:0CoA) ⇌ 3-Oxohexadecanoyl-CoA + CoA  (cytosol)
   Genes: WP_018688733.1 or WP_018690301.1

37. 3-hydroxyacyl-CoA dehydrogenase (3-oxohexadecanoyl-CoA), EC 1.1.1.35
   3-Oxohexadecanoyl-CoA + H+ + NADH ⇌ (S)-3-Hydroxyhexadecanoyl-CoA + NAD+  (cytosol)
   Genes: WP_018690135.1 or WP_018690257.1 or WP_018690302.1

38. 3-hydroxyacyl-CoA dehydrogenase (3-oxohexadecanoyl-CoA), EC 1.1.1.35
   (S)-3-Hydroxyhexadecanoyl-CoA + NAD+ → 3-Oxohexadecanoyl-CoA + H+ + NADH  (cytosol)
   Genes: WP_018690302.1 or WP_083923214.1

39. Acetyl-CoA acyltransferase (hexadecanoyl-CoA), (r)
   3-Oxooctadecanoyl-CoA + CoA ⇌ Acetyl-CoA + Palmitoyl-CoA (n-C16:0CoA)  (cytosol)
   Genes: WP_018688733.1 or WP_018690301.1

40. Acetyl-CoA carboxylase, EC 6.4.1.2
   Acetyl-CoA + ATP + Bicarbonate → ADP + H+ + Malonyl-CoA + Phosphate  (cytosol)
   Genes: WP_018687703.1 and WP_018687704.1 and WP_018689718.1 and WP_018690237.1

41. Malonyl-CoA-ACP transacylase, EC 2.3.1.86
   Acyl carrier protein + Malonyl-CoA ⇌ CoA + Malonyl-[acyl-carrier protein]  (cytosol)
   Genes: WP_018687486.1 or (WP_018687486.1 and WP_018687488.1)

42. Fatty acid biosynthesis (n-C12:0)
   Acetoacetyl-ACP + 14 H+ + 4 Malonyl-[acyl-carrier protein] + 10 NADPH → 4 Acyl carrier protein + 4 CO2 + Dodecanoyl-ACP (n-C12:0ACP) + 5 H2O + 10 NADP+  (cytosol)
   Genes: (WP_018687487.1 and WP_018687489.1 and WP_018688882.1 and WP_026317327.1) or (WP_018687487.1 and WP_018688881.1 and WP_018688882.1 and WP_026317327.1)

43. Acetyl-CoA ACP transacylase, EC 2.3.1.86
   Acyl carrier protein + Acetyl-CoA ⇌ Acetyl-ACP + CoA  (cytosol)
   Genes: WP_018687489.1 or WP_018687583.1 or WP_018688675.1 or WP_018688881.1 or (WP_018687488.1 and WP_018687583.1)

44. Beta-ketoacyl-ACP synthase, EC 2.3.1.86
   Acetyl-ACP + H+ + Malonyl-[acyl-carrier protein] → Acyl carrier protein + Acetoacetyl-ACP + CO2  (cytosol)
   Genes: WP_018687489.1 or WP_018687583.1 or WP_018688675.1 or WP_018688881.1

45. Fatty acid biosynthesis (n-C14:0)
   Acetoacetyl-ACP + 17 H+ + 5 Malonyl-[acyl-carrier protein] + 12 NADPH → 5 Acyl carrier protein + 5 CO2 + 6 H2O + Myristoyl-ACP (n-C14:0ACP) + 12 NADP+  (cytosol)
   Genes: (WP_018687487.1 and WP_018687489.1 and WP_018688882.1 and WP_026317327.1) or (WP_018687487.1 and WP_018688881.1 and WP_018688882.1 and WP_026317327.1)

46. Fatty acid biosynthesis (n-C16:0)
   Acetoacetyl-ACP + 20 H+ + 6 Malonyl-[acyl-carrier protein] + 14 NADPH → 6 Acyl carrier protein + 6 CO2 + 7 H2O + 14 NADP+ + Palmitoyl-ACP (n-C16:0ACP)  (cytosol)
   Genes: (WP_018687487.1 and WP_018687489.1 and WP_018688882.1 and WP_026317327.1) or (WP_018687487.1 and WP_018688881.1 and WP_018688882.1 and WP_026317327.1)

47. 3-hydroxy-myristoyl-ACP synthesis
   Dodecanoyl-ACP (n-C12:0ACP) + 2 H+ + Malonyl-[acyl-carrier protein] + NADPH → (R)-3-Hydroxytetradecanoyl-[acyl-carrier protein] + Acyl carrier protein + CO2 + NADP+  (cytosol)
   Genes: (WP_018687487.1 and WP_018687489.1) or (WP_018687487.1 and WP_018688881.1)

48. Beta-ketoacyl-ACP synthase (2), EC 2.3.1.180
   Acetyl-CoA + H+ + Malonyl-[acyl-carrier protein] → Acetoacetyl-ACP + CO2 + CoA  (cytosol)
   Genes: WP_018687489.1 or WP_018687583.1 or WP_018688675.1

49. Malonyl-ACP decarboxylase, EC 4.1.1.87
   H+ + Malonyl-[acyl-carrier protein] → Acetyl-ACP + CO2  (cytosol)
   Genes: WP_018687489.1 or WP_018687583.1 or WP_018688675.1 or WP_018688881.1

50. Acetyl-CoA C-acyltransferase (decanoyl-CoA) (r), EC 2.3.1.9
   3-Oxododecanoyl-CoA + CoA → Acetyl-CoA + Decanoyl-CoA (n-C10:0CoA)  (cytosol)
   Genes: WP_018688733.1 or WP_018690301.1

51. CDP-Diacylglycerol pyrophostatase (Ecoli)
   H2O + 0.02 CDPdiacylglycerol (E coli) → CMP + 2 H+ + 0.02 Phosphatidate (E.coli)  (cytosol)

52. CDP-Diacylglycerol synthetase (Ecoli)
   CTP + H+ + 0.02 Phosphatidate (E.coli) ⇌ Diphosphate + 0.02 CDPdiacylglycerol (E coli)  (cytosol)
   Genes: WP_018687797.1

53. 3-hydroxyacyl-CoA dehydrogenase (3-oxododecanoyl-CoA), EC 1.1.1.35
   3-Oxododecanoyl-CoA + H+ + NADH ⇌ (S)-3-Hydroxydodecanoyl-CoA + NAD+  (cytosol)
   Genes: WP_018690135.1 or WP_018690257.1 or WP_018690302.1

54. 3-hydroxyacyl-CoA dehydrogenase (3-oxododecanoyl-CoA), EC 1.1.1.35
   (S)-3-Hydroxydodecanoyl-CoA + NAD+ → 3-Oxododecanoyl-CoA + H+ + NADH  (cytosol)
   Genes: WP_018690302.1 or WP_083923214.1

55. 3-hydroxyacyl-CoA dehydrogenase (3-oxooctadecanoyl-CoA), peroxisomal, EC 1.1.1.35
   3-Oxooctadecanoyl-CoA + H+ + NADH ⇌ (S)-3-Hydroxyoctadecanoyl-CoA + NAD+  (cytosol)
   Genes: WP_018690135.1 or WP_018690257.1 or WP_018690302.1

56. 3-hydroxyacyl-CoA dehydrogenase (3-oxooctadecanoyl-CoA), EC 1.1.1.35
   (S)-3-Hydroxyoctadecanoyl-CoA + NAD+ → 3-Oxooctadecanoyl-CoA + H+ + NADH  (cytosol)
   Genes: WP_018690302.1 or WP_083923214.1

Genes: WP_018688593.1, WP_018688733.1, WP_018689014.1, WP_018690183.1, WP_018690301.1, WP_018687703.1, WP_018687704.1, WP_018689718.1, WP_018690237.1, WP_018688519.1, WP_018688732.1, WP_018689007.1, WP_018689412.1, WP_026317571.1, WP_018687489.1, WP_018687583.1, WP_018688675.1, WP_018688881.1, WP_018687488.1, WP_018687487.1, WP_018688882.1, WP_026317327.1, WP_018687600.1, WP_018689008.1, WP_083923214.1, WP_018687797.1, WP_018688870.1, WP_018689013.1, WP_018690302.1, WP_018690344.1, WP_018690135.1, WP_018690257.1, WP_018688515.1, WP_018687486.1